Cell wall organisation > pectin > rhamnogalacturonan I > modification and degradation
Oropetium thomaeum, MapMan bin assignment (PLAZA 5.0)

Identifier: 21.3.2.2
Parent bin: Cell wall organisation > pectin > rhamnogalacturonan I
Child terms with annotated genes: Cell wall organisation > pectin > rhamnogalacturonan I > modification and degradation > beta-galactosidase (BGAL) (12); Cell wall organisation > pectin > rhamnogalacturonan I > modification and degradation > alpha-L-arabinofuranosidase activities (9); Cell wall organisation > pectin > rhamnogalacturonan I > modification and degradation > glycosyltransferase (MUCI70) (2)

Cell wall organisation > pectin > rhamnogalacturonan I > modification and degradation > beta-galactosidase (BGAL) (12):
Ot_Chr10_g26465, Ot_Chr1_g18915, Ot_Chr2_g06528, Ot_Chr2_g17582, Ot_Chr3_g19580, Ot_Chr3_g25026, Ot_Chr3_gn33736, Ot_Chr4_g00179, Ot_Chr4_g00738, Ot_Chr5_g05032, Ot_Chr5_gn36196, Ot_Chr9_g14547

Cell wall organisation > pectin > rhamnogalacturonan I > modification and degradation > alpha-L-arabinofuranosidase activities (9):
Ot_Chr1_g04234, Ot_Chr2_g11038, Ot_Chr2_g11039, Ot_Chr2_g11042, Ot_Chr3_g22919, Ot_Chr4_g01160, Ot_Chr6_g01835, Ot_Chr6_g12190, Ot_Chr7_gn37959

Cell wall organisation > pectin > rhamnogalacturonan I > modification and degradation > glycosyltransferase (MUCI70) (2):
Ot_Chr5_g03588, Ot_Chr5_g03652
